N(7)-methylguanine-tRNA biosynthesis in Thiohalospira halophila DSM 15071

Class: tRNA modification. Proteins placed by automatic annotation (unreviewed entries).

Member: tRNA (guanine(46)-N(7))-methyltransferase (EC 2.1.1.33). Genes: trmB (SAMN05660831_01381, A0A1I1RHU2)
  guanosine(46) in tRNA + S-adenosyl-L-methionine = N(7)-methylguanosine(46) in tRNA + S-adenosyl-L-homocysteine [RHEA:42708]
